A KEGG organism pathway
Organism: Staphylococcus xylosus SMQ-121 (Prokaryotes > Bacteria > Bacilli > Staphylococcus)
Projected from a reference pathway through KEGG orthologs, so not all of it need apply to this organism.

[Reactions]
- L-Tyrosine <=> 3-(4-Hydroxyphenyl)pyruvate. L-Tyrosine + 2-Oxoglutarate <=> 3-(4-Hydroxyphenyl)pyruvate + L-Glutamate (R00734, EC 2.6.1.9). Catalysed by histidinol-phosphate aminotransferase: SXYLSMQ121_0462, SXYLSMQ121_1975.
- Succinate semialdehyde => Succinate. Succinate semialdehyde + NAD+ + H2O <=> Succinate + NADH + H+ (R00713, EC 1.2.1.16). Catalysed by succinate-semialdehyde dehydrogenase / glutarate-semialdehyde dehydrogenase: SXYLSMQ121_0116, SXYLSMQ121_0218.
- Succinate semialdehyde => Succinate. Succinate semialdehyde + NADP+ + H2O <=> Succinate + NADPH + H+ (R00714, EC 1.2.1.16, 1.2.1.79). Catalysed by succinate-semialdehyde dehydrogenase / glutarate-semialdehyde dehydrogenase: SXYLSMQ121_0116, SXYLSMQ121_0218.

Name of this pathway: Tyrosine metabolism - Staphylococcus xylosus SMQ-121
KEGG pathway sxl00350
Class: Metabolism > Amino acid metabolism
